# Polyketide sugar unit biosynthesis - Shewanella mangrovisoli
KEGG pathway smay00523
Organism: Shewanella mangrovisoli (Prokaryotes > Bacteria > other Gammaproteobacteria > Shewanella)
The steps and any description are KEGG's general ones. This genome's genes are matched to them by orthology.
Class: Metabolism > Metabolism of terpenoids and polyketides

dTDP-L-Rha biosynthesis, Glc-1P => dTDP-L-Rha (module M00793, complete in this genome):
1) D-Glucose 1-phosphate => dTDP-glucose. dTTP + D-Glucose 1-phosphate <=> Diphosphate + dTDP-glucose (R02328, EC 2.7.7.24). Catalysed by glucose-1-phosphate thymidylyltransferase: rfbA (K0H60_07200).
2) dTDP-glucose => dTDP-4-oxo-6-deoxy-D-glucose. dTDP-glucose <=> dTDP-4-oxo-6-deoxy-D-glucose + H2O (R06513, EC 4.2.1.46). Catalysed by dTDP-glucose 4,6-dehydratase: rfbB (K0H60_07180).
3) dTDP-4-oxo-6-deoxy-D-glucose <=> dTDP-4-dehydro-beta-L-rhamnose (R06514, EC 5.1.3.13). Catalysed by dTDP-4-dehydrorhamnose 3,5-epimerase: rfbC (K0H60_07205).
4) dTDP-4-dehydro-beta-L-rhamnose => dTDP-L-rhamnose. dTDP-L-rhamnose + NADP+ <=> dTDP-4-dehydro-beta-L-rhamnose + NADPH + H+ (R02777, EC 1.1.1.133). Catalysed by dTDP-4-dehydrorhamnose reductase: K0H60_14065.

Other genes on the map:
  K0H60_18565: SDR family oxidoreductase [K00789; EC 2.5.1.6]

Modules complete in this genome:
  dTDP-L-Rha biosynthesis, Glc-1P => dTDP-L-Rha (M00793)
